# Adam23
Organism: Rattus norvegicus

Ligands in cell-cell communication lists:
- Lgi1 (Leucine-rich glioma-inactivated protein 1): listed by ConnectomeDB2025; inferred from the human pair; PMID 18974846
- Lgi2: listed by ConnectomeDB2025; inferred from the human pair; PMID 21829378
- Lgi3: listed by ConnectomeDB2025; inferred from the human pair; PMID 20220021, 22405860, 38194969
- Lgi4: listed by ConnectomeDB2025; inferred from the human pair; PMID 18974846, 20220021